XMP biosynthesis via de novo pathway in Dorea phocaeensis

Class: Purine metabolism. Proteins placed by automatic annotation (unreviewed entries).

Sub-pathway: XMP from IMP
Step 1 of 1: IMP dehydrogenase (EC 1.1.1.205). Genes: guaB (G5A66_03310, A0A850HDM4)
  IMP + NAD(+) + H2O = XMP + NADH + H(+) [RHEA:11708]
